IMPORTMODELS (hanpo-GEM): Valine, leucine and isoleucine degradation
Organism: Rhodotorula toruloides
50 reactions and 28 genes.

1. 2-oxo-4-methyl-3-carboxypentanoate decarboxylation, EC 2.6.1.42
   (2S)-2-isopropyl-3-oxosuccinate + H+ => 4-methyl-2-oxopentanoate + CO2  (cytoplasm)
   Genes: RHTO_05760 or RHTO_08045
   Note: Included by getModelFromHomology

2. leucine transaminase, EC 2.6.1.42
   2-oxoglutarate + L-leucine <=> 4-methyl-2-oxopentanoate + L-glutamate  (cytoplasm)
   Genes: RHTO_05760 or RHTO_08045
   Note: Included by getModelFromHomology

3. isoleucine transaminase, EC 2.6.1.42
   2-oxoglutarate + L-isoleucine <=> (S)-3-methyl-2-oxopentanoate + L-glutamate  (cytoplasm)
   Genes: RHTO_05760 or RHTO_08045
   Note: Included by getModelFromHomology

4. valine transaminase, EC 2.6.1.42
   2-oxoglutarate + L-valine <=> 3-methyl-2-oxobutanoate + L-glutamate  (cytoplasm)
   Genes: RHTO_05760 or RHTO_08045
   Note: Included by getModelFromHomology

5. 2-oxo-4-methyl-3-carboxypentanoate decarboxylation, EC 2.6.1.42
   (2S)-2-isopropyl-3-oxosuccinate + H+ => 4-methyl-2-oxopentanoate + CO2  (mitochondrion)
   Genes: RHTO_05760 or RHTO_08045
   Note: Included by getModelFromHomology

6. leucine transaminase, EC 2.6.1.42
   2-oxoglutarate + L-leucine <=> 4-methyl-2-oxopentanoate + L-glutamate  (mitochondrion)
   Genes: RHTO_05760 or RHTO_08045
   Note: Included by getModelFromHomology

7. isoleucine transaminase, EC 2.6.1.42
   2-oxoglutarate + L-isoleucine <=> (S)-3-methyl-2-oxopentanoate + L-glutamate  (mitochondrion)
   Genes: RHTO_05760 or RHTO_08045
   Note: Included by getModelFromHomology

8. valine transaminase, mitochondiral, EC 2.6.1.42
   2-oxoglutarate + L-valine <=> 3-methyl-2-oxobutanoate + L-glutamate  (mitochondrion)
   Genes: RHTO_05760 or RHTO_08045
   Note: Included by getModelFromHomology

9. 4-aminobutyrate transaminase, EC 2.6.1.19
   2-oxoglutarate + gamma-aminobutyrate => L-glutamate + succinic semialdehyde  (cytoplasm)
   Genes: RHTO_00202
   Note: Included by getModelFromHomology

10. acetyl-CoA C-acyltransferase (palmitoyl-CoA), EC 2.3.1.16
   3-oxooctadecanoyl-CoA + CoA => acetyl-CoA + palmitoyl-CoA  (peroxisome)
   Genes: RHTO_00300 or RHTO_02848 or RHTO_07118
   Note: Included by getModelFromHomology

11. acetyl-CoA C-acyltransferase (tetracosanoyl-CoA), EC 2.3.1.16
   3-oxohexacosanoyl-CoA + CoA => acetyl-CoA + tetracosanoyl-CoA  (peroxisome)
   Genes: RHTO_00300 or RHTO_02848 or RHTO_07118
   Note: Included by getModelFromHomology

12. acetyl-CoA C-acyltransferase (myristoyl-CoA), EC 2.3.1.16
   3-oxopalmitoyl-CoA + CoA => acetyl-CoA + myristoyl-CoA  (peroxisome)
   Genes: RHTO_00300 or RHTO_02848 or RHTO_07118
   Note: Included by getModelFromHomology

13. acetyl-CoA C-acetyltransferase, EC 2.3.1.9
   2 acetyl-CoA => acetoacetyl-CoA + CoA  (cytoplasm)
   Genes: RHTO_00476 or RHTO_02048 or RHTO_02848 or RHTO_07118
   Note: Included by getModelFromHomology

14. hydroxymethylglutaryl CoA synthase, EC 2.3.3.10
   acetoacetyl-CoA + acetyl-CoA + H2O => 3-hydroxy-3-methylglutaryl-CoA + CoA + H+  (cytoplasm)
   Genes: RHTO_02305
   Note: Included by getModelFromHomology

15. acetyl-CoA C-acyltransferase (lauroyl-CoA), EC 2.3.1.16
   3-oxotetradecanoyl-CoA + CoA => acetyl-CoA + lauroyl-CoA  (peroxisome)
   Genes: RHTO_00300 or RHTO_02848 or RHTO_07118
   Note: Included by getModelFromHomology

16. acetyl-CoA C-acyltransferase (octanoyl-CoA), EC 2.3.1.16
   3-oxodecanoyl-CoA + CoA => acetyl-CoA + octanoyl-CoA  (peroxisome)
   Genes: RHTO_00300 or RHTO_02848 or RHTO_07118
   Note: Included by getModelFromHomology

17. acetyl-CoA C-acyltransferase (decanoyl-CoA), EC 2.3.1.16
   3-oxolauroyl-CoA + CoA => acetyl-CoA + decanoyl-CoA  (peroxisome)
   Genes: RHTO_00300 or RHTO_02848 or RHTO_07118
   Note: Included by getModelFromHomology

18. aldehyde dehydrogenase (acetaldehyde, NADP), EC 1.2.1.4
   acetaldehyde + H2O + NADP(+) => acetate + 2 H+ + NADPH  (cytoplasm)
   Genes: RHTO_04310 or RHTO_04425 or RHTO_05838
   Note: Included by getModelFromHomology

19. aldehyde dehydrogenase (acetylaldehyde, NAD), EC 1.2.1.5
   acetaldehyde + H2O + NAD => acetate + 2 H+ + NADH  (mitochondrion)
   Genes: RHTO_02062 or RHTO_04310 or RHTO_04425 or RHTO_05838
   Note: Included by getModelFromHomology

20. aldehyde dehydrogenase (acetylaldehyde, NADP), EC 1.2.1.5
   acetaldehyde + H2O + NADP(+) => acetate + 2 H+ + NADPH  (mitochondrion)
   Genes: RHTO_02062 or RHTO_04310 or RHTO_04425 or RHTO_05838
   Note: Included by getModelFromHomology

21. aldehyde dehydrogenase (indole-3-acetaldehyde, NAD), EC 1.2.1.5
   H2O + indol-3-ylacetaldehyde + NAD => 2 H+ + indole-3-acetate + NADH  (mitochondrion)
   Genes: RHTO_02062 or RHTO_04310 or RHTO_04425 or RHTO_05838
   Note: Included by getModelFromHomology

22. aldehyde dehydrogenase (indole-3-acetaldehyde, NADP), EC 1.2.1.4
   H2O + indol-3-ylacetaldehyde + NADP(+) => 2 H+ + indole-3-acetate + NADPH  (cytoplasm)
   Genes: RHTO_04310 or RHTO_04425 or RHTO_05838
   Note: Included by getModelFromHomology

23. aldehyde dehydrogenase (indole-3-acetaldehyde, NADP), EC 1.2.1.5
   H2O + indol-3-ylacetaldehyde + NADP(+) => 2 H+ + indole-3-acetate + NADPH  (mitochondrion)
   Genes: RHTO_02062 or RHTO_04310 or RHTO_04425 or RHTO_05838
   Note: Included by getModelFromHomology

24. Aminobutyraldehyde dehydrogenase, EC 1.2.1.5
   4-aminobutanal + H2O + NAD => gamma-aminobutyrate + 2 H+ + NADH  (mitochondrion)
   Genes: RHTO_02062 or RHTO_04310 or RHTO_04425 or RHTO_05838
   Note: Included by getModelFromHomology

25. glycine cleavage system, EC 1.4.4.2, 1.8.1.4, 2.1.2.10
   L-glycine + NAD + THF => 5,10-methylenetetrahydrofolate + ammonium + CO2 + NADH  (mitochondrion)
   Genes: RHTO_02808 and RHTO_01709 and RHTO_07893 and RHTO_06925
   Note: Included by getModelFromHomology

26. pyruvate dehydrogenase, EC 1.2.4.1, 1.8.1.4, 2.3.1.12
   CoA + NAD + pyruvate => acetyl-CoA + CO2 + NADH  (mitochondrion)
   Genes: (RHTO_07250 and RHTO_01852 and RHTO_07893 and RHTO_01754 and RHTO_03543) or RHTO_03059
   Note: Included by getModelFromHomology

27. acetyl-CoA C-acetyltransferase, EC 2.3.1.9
   2 acetyl-CoA => acetoacetyl-CoA + CoA  (mitochondrion)
   Genes: RHTO_00476 or RHTO_02048 or RHTO_02848 or RHTO_07118
   Note: Included by getModelFromHomology

28. hydroxymethylglutaryl CoA synthase, EC 2.3.3.10
   acetoacetyl-CoA + acetyl-CoA + H2O => 3-hydroxy-3-methylglutaryl-CoA + CoA + H+  (mitochondrion)
   Genes: RHTO_02305
   Note: Included by getModelFromHomology

29. tetrahydrofolate aminomethyltransferase, EC 1.4.4.2, 1.8.1.4, 2.1.2.10
   5,10-methenyl-THF + H2O => 5-formyltetrahydrofolic acid + H+  (mitochondrion)
   Genes: RHTO_02808 and RHTO_01709 and RHTO_07893 and RHTO_06925
   Note: Included by getModelFromHomology

30. acetyl-CoA C-acyltransferase (acetyl-CoA), EC 2.3.1.16
   CoA + acetoacetyl-CoA => 2 acetyl-CoA  (peroxisome)
   Genes: RHTO_00300 or RHTO_02848 or RHTO_07118
   Note: Included by getModelFromHomology

31. acetyl-CoA C-acyltransferase (butanoyl-CoA), EC 2.3.1.16
   CoA + 3-oxohexanoyl-CoA => acetyl-CoA + butanoyl-CoA  (peroxisome)
   Genes: RHTO_00300 or RHTO_02848 or RHTO_07118
   Note: Included by getModelFromHomology

32. acetyl-CoA C-acyltransferase (hexanoyl-CoA), EC 2.3.1.16
   CoA + 3-oxooctanoyl-CoA => acetyl-CoA + hexanoyl-CoA  (peroxisome)
   Genes: RHTO_00300 or RHTO_02848 or RHTO_07118
   Note: Included by getModelFromHomology

33. acetyl-CoA C-acyltransferase (stearoyl-CoA), EC 2.3.1.16
   CoA + 3-oxoicosanoyl-CoA => acetyl-CoA + stearoyl-CoA  (peroxisome)
   Genes: RHTO_00300 or RHTO_02848 or RHTO_07118
   Note: Included by getModelFromHomology

34. acetyl-CoA C-acyltransferase (icosanoyl-CoA), EC 2.3.1.16
   CoA + 3-oxodocosanoyl-CoA => acetyl-CoA + icosanoyl-CoA  (peroxisome)
   Genes: RHTO_00300 or RHTO_02848 or RHTO_07118
   Note: Included by getModelFromHomology

35. acetyl-CoA C-acyltransferase (docosanoyl-CoA), EC 2.3.1.16
   CoA + 3-oxotetracosanoyl-CoA => acetyl-CoA + docosanoyl-CoA  (peroxisome)
   Genes: RHTO_00300 or RHTO_02848 or RHTO_07118
   Note: Included by getModelFromHomology

36. acetyl-CoA C-acyltransferase (cis-tetradec-7-enoyl-CoA), EC 2.3.1.16
   CoA + 3-oxo-cis-hexadec-9-enoyl-CoA => acetyl-CoA + cis-tetradec-7-enoyl-CoA  (peroxisome)
   Genes: RHTO_00300 or RHTO_02848 or RHTO_07118
   Note: Included by getModelFromHomology

37. acetyl-CoA C-acyltransferase (cis-dodec-5-enoyl-CoA), EC 2.3.1.16
   CoA + 3-oxo-cis-tetradec-7-enoyl-CoA => acetyl-CoA + cis-dodec-5-enoyl-CoA  (peroxisome)
   Genes: RHTO_00300 or RHTO_02848 or RHTO_07118
   Note: Included by getModelFromHomology

38. acetyl-CoA C-acyltransferase (cis-dec-3-enoyl-CoA), EC 2.3.1.16
   CoA + 3-oxo-cis-dodec-5-enoyl-CoA => acetyl-CoA + cis-dec-3-enoyl-CoA  (peroxisome)
   Genes: RHTO_00300 or RHTO_02848 or RHTO_07118
   Note: Included by getModelFromHomology

39. acetyl-CoA C-acyltransferase (cis-hexadec-7-enoyl-CoA), EC 2.3.1.16
   CoA + 3-oxo-cis-octadec-9-enoyl-CoA => acetyl-CoA + cis-hexadec-7-enoyl-CoA  (peroxisome)
   Genes: RHTO_00300 or RHTO_02848 or RHTO_07118
   Note: Included by getModelFromHomology

40. acetyl-CoA C-acyltransferase (cis-tetradec-5-enoyl-CoA), EC 2.3.1.16
   CoA + 3-oxo-cis-hexadec-7-enoyl-CoA => acetyl-CoA + cis-tetradec-5-enoyl-CoA  (peroxisome)
   Genes: RHTO_00300 or RHTO_02848 or RHTO_07118
   Note: Included by getModelFromHomology

41. acetyl-CoA C-acyltransferase (cis-dodec-3-enoyl-CoA), EC 2.3.1.16
   CoA + 3-oxo-cis-tetradec-5-enoyl-CoA => acetyl-CoA + cis-dodec-3-enoyl-CoA  (peroxisome)
   Genes: RHTO_00300 or RHTO_02848 or RHTO_07118
   Note: Included by getModelFromHomology

42. 3-methylcrotonyl-CoA carboxylase, EC 6.4.1.4
   3-methylcrotonyl-CoA + ATP + bicarbonate => 3-methylglutaconyl-CoA + ADP + phosphate  (mitochondrion)
   Genes: RHTO_01350 or RHTO_01732 or RHTO_02628
   Note: Included by getModelFromHomology

43. glycine-cleavage complex (lipoamide), EC 1.4.4.2, 1.8.1.4, 2.1.2.10
   H+ + L-glycine + lipoamide => CO2 + S(8)-aminomethyldihydrolipoamide  (mitochondrion)
   Genes: RHTO_02808 and RHTO_01709 and RHTO_07893 and RHTO_06925
   Note: Included by getModelFromHomology

44. glycine-cleavage system (lipoamide), EC 1.4.4.2, 1.8.1.4, 2.1.2.10
   S(8)-aminomethyldihydrolipoamide + THF => 5,10-methylenetetrahydrofolate + ammonium + dihydrolipoamide  (mitochondrion)
   Genes: RHTO_02808 and RHTO_01709 and RHTO_07893 and RHTO_06925
   Note: Included by getModelFromHomology

45. glycine-cleavage complex (lipoamide), EC 1.2.4.2, 1.4.4.2, 1.8.1.4, 2.1.2.10, 2.3.1.61
   dihydrolipoamide + NAD => H+ + lipoamide + NADH  (mitochondrion)
   Genes: (RHTO_02312 and RHTO_07893 and RHTO_04225) or (RHTO_02312 and RHTO_07893 and RHTO_07860) or (RHTO_02808 and RHTO_01709 and RHTO_07893 and RHTO_06925) or RHTO_07860
   Note: Included by getModelFromHomology

46. oxoglutarate dehydrogenase (lipoamide), EC 1.2.4.2, 1.8.1.4, 2.3.1.61
   2-oxoglutarate + H+ + lipoamide => CO2 + S(8)-succinyldihydrolipoamide  (mitochondrion)
   Genes: (RHTO_02312 and RHTO_07893 and RHTO_04225) or (RHTO_02312 and RHTO_07893 and RHTO_07860) or RHTO_07860
   Note: Included by getModelFromHomology

47. oxoglutarate dehydrogenase (dihydrolipoamide S-succinyltransferase), EC 1.2.4.2, 1.8.1.4, 2.3.1.61
   CoA + S(8)-succinyldihydrolipoamide => dihydrolipoamide + succinyl-CoA  (mitochondrion)
   Genes: (RHTO_02312 and RHTO_07893 and RHTO_04225) or (RHTO_02312 and RHTO_07893 and RHTO_07860) or RHTO_07860
   Note: Included by getModelFromHomology

48. glycine-cleavage complex (lipoylprotein), EC 1.4.4.2, 1.8.1.4, 2.1.2.10
   H+ + L-glycine + lipoylprotein => CO2 + S(8)-aminomethyldihydrolipoylprotein  (mitochondrion)
   Genes: RHTO_02808 and RHTO_01709 and RHTO_07893 and RHTO_06925
   Note: Included by getModelFromHomology

49. glycine-cleavage complex (lipoylprotein), EC 1.4.4.2, 1.8.1.4, 2.1.2.10
   S(8)-aminomethyldihydrolipoylprotein + THF => 5,10-methylenetetrahydrofolate + ammonium + dihydrolipoylprotein  (mitochondrion)
   Genes: RHTO_02808 and RHTO_01709 and RHTO_07893 and RHTO_06925
   Note: Included by getModelFromHomology

50. glycine-cleavage complex (lipoylprotein), EC 1.4.4.2, 1.8.1.4, 2.1.2.10
   dihydrolipoylprotein + NAD => H+ + lipoylprotein + NADH  (mitochondrion)
   Genes: RHTO_02808 and RHTO_01709 and RHTO_07893 and RHTO_06925
   Note: Included by getModelFromHomology